DUMP biosynthesis in Luteitalea pratensis

Class: Pyrimidine metabolism. Proteins placed by automatic annotation (unreviewed entries).

Sub-pathway: dUMP from dCTP (dUTP route)
Step 1 of 2: dCTP deaminase (EC 3.5.4.13). Genes: dcd (LuPra_04152, A0A143PSU3)
  dCTP + H2O + H(+) = dUTP + NH4(+) [RHEA:22680]
